L-serine biosynthesis in Jejuibacter calystegiae

Class: Amino-acid biosynthesis. Proteins placed by automatic annotation (unreviewed entries).

Sub-pathway: L-serine from 3-phospho-D-glycerate
Step 1 of 3: phosphoglycerate dehydrogenase (EC 1.1.1.95); 2-oxoglutarate reductase (EC 1.1.1.399). Genes: serA (FEM41_00860, A0A4P8YEQ4)
  (2R)-3-phosphoglycerate + NAD(+) = 3-phosphooxypyruvate + NADH + H(+) [RHEA:12641]
  (R)-2-hydroxyglutarate + NAD(+) = 2-oxoglutarate + NADH + H(+) [RHEA:49612]
Step 2 of 3: phosphoserine transaminase (EC 2.6.1.52). Genes: serC (FEM41_14365, A0A4P8YJ00)
  O-phospho-L-serine + 2-oxoglutarate = 3-phosphooxypyruvate + L-glutamate [RHEA:14329]
  4-(phosphooxy)-L-threonine + 2-oxoglutarate = (R)-3-hydroxy-2-oxo-4-phosphooxybutanoate + L-glutamate [RHEA:16573]
Step 3 of 3: phosphoserine phosphatase (EC 3.1.3.3). Genes: FEM41_09070 (A0A4P8YGL7)
  O-phospho-L-serine + H2O = L-serine + phosphate [RHEA:21208]
  O-phospho-D-serine + H2O = D-serine + phosphate [RHEA:24873]
